# Predicted complex ADGRF1-ADGRG6-HLA-C-MET and others
Organism: Homo sapiens
Complex Portal accession: CPX-11872

Components:
- MET (Hepatocyte growth factor receptor, UniProt P08581)
- HLA-C (HLA class I histocompatibility antigen, C alpha chain, UniProt P10321)
- ADGRF1 (Adhesion G protein-coupled receptor F1, UniProt Q5T601)
- NIPA1 (Magnesium transporter NIPA1, UniProt Q7RTP0)
- ADGRG6 (Adhesion G protein-coupled receptor G6, UniProt Q86SQ4)
- PIGX (GPI alpha-1,4-mannosyltransferase I, stabilizing subunit, UniProt Q8TBF5)

hu.MAP: huMAP3_07785.1
Evidence: machine learning method evidence used in automatic assertion (ECO:0008004)